# Protein export - Rhodococcus globerulus
KEGG pathway rgo03060
Organism: Rhodococcus globerulus (Prokaryotes > Bacteria > Actinomycetota > Rhodococcus)
The steps and any description are KEGG's general ones. This genome's genes are matched to them by orthology.
Class: Genetic Information Processing > Folding, sorting and degradation

The protein export is the active transport of proteins from the cytoplasm to the exterior of the cell, or to the periplasmic compartment in Gram-negative bacteria. The sec dependent pathway is the general protein export system that transports newly synthesized proteins into or across the cell membrane. The translocation channel is formed from a conserved trimeric membrane protein complex, called the Sec61/SecY complex. The twin-arginine translocation (Tat) pathway is another protein transport system that transports folded proteins in bacteria, archaea, and chloroplasts. Many Tat systems comprise three functionally different membrane proteins, TatA, TatB, and TatC, but TatA and TatE seem to have overlapping functions, with TatA having by far the more important role.

Genes:
* secY (KYT97_09205): preprotein translocase subunit SecY [K03076]
* secE (KYT97_10010): preprotein translocase subunit SecE [K03073]
* secG (KYT97_03315): preprotein translocase subunit SecG [K03075]
* secD (KYT97_02410): protein translocase subunit SecD [K03072]
* secF (KYT97_02415): protein translocase subunit SecF [K03074]
* yajC (KYT97_02405): preprotein translocase subunit YajC [K03210]
* yidC (KYT97_19455): membrane protein insertase YidC [K03217]
* yidC (KYT97_30640): membrane protein insertase YidC [K03217]
* secA (KYT97_07695): preprotein translocase subunit SecA [K03070; EC 7.4.2.8]
* ffh (KYT97_00155): signal recognition particle protein [K03106; EC 3.6.5.4]
* ffs (KYT97_21440): signal recognition particle sRNA small type [K01983]
* ftsY (KYT97_00135): signal recognition particle-docking protein FtsY [K03110]
* KYT97_06615: ArsA family ATPase [K01551; EC 7.3.2.7, 7.3.-.-]
* tatA (KYT97_04510): Sec-independent protein translocase subunit TatA [K03116]
* tatA (KYT97_12100): Sec-independent protein translocase subunit TatA [K03116]
* tatB (KYT97_27905): Sec-independent protein translocase protein TatB [K03117]
* tatC (KYT97_04505): twin-arginine translocase subunit TatC [K03118]
* lepB (KYT97_00235): signal peptidase I [K03100; EC 3.4.21.89]
* lspA (KYT97_06385): signal peptidase II [K03101; EC 3.4.23.36]
* KYT97_11345: signal peptidase I [K13280; EC 3.4.21.89]
* KYT97_11355: signal peptidase I [K13280; EC 3.4.21.89]
